MapMan bin: Cell cycle organisation > DNA replication > preinitiation > origin recognition complex > component ORC1
Species: Solanum tuberosum
Database: MapMan bin assignment (PLAZA 5.0)
Identifier: 13.2.1.1.1
Parent bin: Cell cycle organisation > DNA replication > preinitiation > origin recognition complex

Genes assigned to this bin (1):
- PGSC0003DMG401012812
